Polyamine metabolism > spermidine biosynthesis > thermospermine synthase
Marchantia polymorpha, MapMan bin assignment (MapMan store resource 538)

Identifier: 8.2.4
Parent bin: Polyamine metabolism > spermidine biosynthesis

Genes assigned to this bin (1):
- mapoly0012s0100
